Cyanoamino acid metabolism - Rhizobium esperanzae
KEGG pathway rez00460
Organism: Rhizobium esperanzae (Prokaryotes > Bacteria > Alphaproteobacteria > Rhizobium)
Projected from a reference pathway through KEGG orthologs, so not all of it need apply to this organism.
Class: Metabolism > Metabolism of other amino acids

[Reactions]
  3-Cyano-L-alanine => gamma-Glutamyl-beta-cyanoalanine. 3-Cyano-L-alanine + L-Glutamate <=> gamma-Glutamyl-beta-cyanoalanine + H2O (R03970, EC 2.3.2.2). Catalysed by gamma-glutamyltranspeptidase / glutathione hydrolase: AMJ99_CH02275, ggt (AMJ99_CH03813), AMJ99_CH04338, AMJ99_CH04339.
  3-Aminopropiononitrile => gamma-Glutamyl-beta-aminopropiononitrile. 3-Aminopropiononitrile + L-Glutamate <=> gamma-Glutamyl-beta-aminopropiononitrile + H2O (R03971, EC 2.3.2.2). Catalysed by gamma-glutamyltranspeptidase / glutathione hydrolase: AMJ99_CH02275, ggt, AMJ99_CH04338, AMJ99_CH04339.
  Dhurrin => (S)-4-Hydroxymandelonitrile. Dhurrin + H2O <=> (S)-4-Hydroxymandelonitrile + beta-D-Glucose (R10035, EC 3.2.1.21). Catalysed by beta-glucosidase: bglS-1 (AMJ99_PB00064), bglS-2 (AMJ99_PD00551); beta-glucosidase: AMJ99_CH03924.
  Glycine <=> L-Serine. 5,10-Methylenetetrahydrofolate + Glycine + H2O <=> Tetrahydrofolate + L-Serine (R00945, EC 2.1.2.1). Catalysed by glycine hydroxymethyltransferase: glyA (AMJ99_CH01629).
  Prunasin => Mandelonitrile. Prunasin + H2O <=> Mandelonitrile + D-Glucose (R02558, EC 3.2.1.21). Catalysed by beta-glucosidase: bglS-1, bglS-2; beta-glucosidase: AMJ99_CH03924.
  Amygdalin => Prunasin. Prunasin + D-Glucose <=> Amygdalin + H2O (R02985, EC 3.2.1.21). Catalysed by beta-glucosidase: bglS-1, bglS-2; beta-glucosidase: AMJ99_CH03924.
  Lotaustralin => (2R)-2-Hydroxy-2-methylbutanenitrile. Lotaustralin + H2O <=> (2R)-2-Hydroxy-2-methylbutanenitrile + beta-D-Glucose (R10039, EC 3.2.1.21). Catalysed by beta-glucosidase: bglS-1, bglS-2; beta-glucosidase: AMJ99_CH03924.
  Linamarin => Acetone cyanohydrin. Linamarin + H2O <=> Acetone cyanohydrin + beta-D-Glucose (R10040, EC 3.2.1.21). Catalysed by beta-glucosidase: bglS-1, bglS-2; beta-glucosidase: AMJ99_CH03924.
